A KEGG organism pathway
Organism: Budorcas taxicolor (takin) (Eukaryotes > Animals > Mammals > Artiodactyla)
Derived from the reference map by orthology, which does not show that the pathway is active here.

## Reactions
Capecitabine (JAN/USP/INN) => 5'-Deoxy-5-fluorocytidine. Capecitabine + H2O <=> 5'-Deoxy-5-fluorocytidine + 1-Pentanol + CO2 (R08220, EC 3.1.1.1). Catalysed by carboxylesterase 1: 128063463, 128064172; carboxylesterase 2: CES2 (128063405).
5'-Deoxy-5-fluorocytidine => Doxifluridine (JP19/INN). 5'-Deoxy-5-fluorocytidine + H2O <=> 5'-Deoxy-5-fluorouridine + Ammonia (R08221, EC 3.5.4.5). Catalysed by cytidine deaminase: CDA (128043909); cytidine deaminase: CDADC1 (128057656).
Fluorouracil (JP19/USP/INN) => 5,6-Dihydro-5-fluorouracil. 5-FU + NADPH + H+ <=> 5,6-Dihydro-5-fluorouracil + NADP+ (R08226, EC 1.3.1.2). Catalysed by dihydropyrimidine dehydrogenase (NADP+): DPYD (128044934).
5,6-Dihydro-5-fluorouracil => alpha-Fluoro-beta-ureidopropionic acid. 5,6-Dihydro-5-fluorouracil + H2O <=> alpha-Fluoro-beta-ureidopropionic acid (R08227, EC 3.5.2.2). Catalysed by dihydropyrimidinase: DPYS (128059267).
alpha-Fluoro-beta-ureidopropionic acid => alpha-Fluoro-beta-alanine. alpha-Fluoro-beta-ureidopropionic acid + H2O <=> alpha-Fluoro-beta-alanine + CO2 + Ammonia (R08228, EC 3.5.1.6). Catalysed by beta-ureidopropionase: UPB1 (128062435).
Fluorouracil (JP19/USP/INN) <=> 5-Fluorouridine. 5-FU + alpha-D-Ribose 1-phosphate <=> 5-Fluorouridine + Orthophosphate (R08229, EC 2.4.2.3). Catalysed by uridine phosphorylase: UPP1 (128046780), UPP2 (128071488).
5-Fluorouridine => 5-Fluorouridine monophosphate. 5-Fluorouridine + ATP <=> 5-Fluorouridine monophosphate + ADP (R08232, EC 2.7.1.48). Catalysed by uridine kinase: UCK2 (128044494), UCK1 (128056943), UCKL1 (128058430).
5-Fluorouridine monophosphate => 5-Fluorouridine diphosphate. ATP + 5-Fluorouridine monophosphate <=> ADP + 5-Fluorouridine diphosphate (R11891, EC 2.7.4.14). Catalysed by UMP-CMP kinase: CMPK1 (128045136).
5-Fluorouridine diphosphate => 5-Fluorodeoxyuridine diphosphate. 5-Fluorodeoxyuridine diphosphate + Thioredoxin disulfide + H2O <=> 5-Fluorouridine diphosphate + Thioredoxin (R11893, EC 1.17.4.1). Catalysed by ribonucleoside-diphosphate reductase subunit M1: RRM1 (128060059); ribonucleoside-diphosphate reductase subunit M2: RRM2 (128056496), RRM2B (128059400).
5-Fluorodeoxyuridine diphosphate => 5-Fluorodeoxyuridine triphosphate. ATP + 5-Fluorodeoxyuridine diphosphate <=> ADP + 5-Fluorodeoxyuridine triphosphate (R11895, EC 2.7.4.6). Catalysed by nucleoside-diphosphate kinase: NME3 (128043875), NME6 (128048654), NME7 (128061192), NME4 (128062879), NME1 (128064568).
5-Fluorodeoxyuridine triphosphate => 5-Fluorodeoxyuridine monophosphate. 5-Fluorodeoxyuridine triphosphate + H2O <=> 5-Fluorodeoxyuridine monophosphate + Diphosphate (R11896, EC 3.6.1.23). Catalysed by dUTP diphosphatase: DUT (128054301), 128064409.
5-Fluorodeoxyuridine monophosphate => 5-Fluorodeoxyuridine diphosphate. ATP + 5-Fluorodeoxyuridine monophosphate <=> ADP + 5-Fluorodeoxyuridine diphosphate (R11892, EC 2.7.4.14). Catalysed by UMP-CMP kinase: CMPK1.
5-Fluorouridine diphosphate => 5-Fluorouridine triphosphate. ATP + 5-Fluorouridine diphosphate <=> ADP + 5-Fluorouridine triphosphate (R11894, EC 2.7.4.6). Catalysed by nucleoside-diphosphate kinase: NME3, NME6, NME7, NME4, NME1.
Floxuridine (USP/INN) => 5-Fluorodeoxyuridine monophosphate. 5-Fluorodeoxyuridine + ATP <=> 5-Fluorodeoxyuridine monophosphate + ADP (R08233, EC 2.7.1.21). Catalysed by thymidine kinase: TK2 (128063308), TK1 (128065163).
Fluorouracil (JP19/USP/INN) => 5-Fluorouridine monophosphate. 5-FU + 5-Phospho-alpha-D-ribose 1-diphosphate <=> 5-Fluorouridine monophosphate + Diphosphate (R08231, EC 2.4.2.10). Catalysed by uridine monophosphate synthetase: UMPS (128061666).
Mercaptopurine (INN) => 6-Thiourate. 6-Mercaptopurine + 2 H2O + 2 Oxygen <=> 6-Thiourate + 2 Hydrogen peroxide (R08235, EC 1.17.3.2). Catalysed by xanthine dehydrogenase/oxidase: XDH (128055432).
Mercaptopurine (INN) => 6-Methylmercaptopurine. 6-Mercaptopurine + S-Adenosyl-L-methionine <=> 6-Methylmercaptopurine + S-Adenosyl-L-homocysteine (R08236, EC 2.1.1.67). Catalysed by thiopurine S-methyltransferase: TPMT (128056477).
6-Methylmercaptopurine => 6-Methylthiopurine 5'-monophosphate ribonucleotide. 6-Methylmercaptopurine + 5-Phospho-alpha-D-ribose 1-diphosphate <=> 6-Methylthiopurine 5'-monophosphate ribonucleotide + Diphosphate (R08238, EC 2.4.2.8). Catalysed by hypoxanthine phosphoribosyltransferase: 128045213, HPRT1 (128069843).
Mercaptopurine (INN) => 6-Thioinosine-5'-monophosphate. 6-Mercaptopurine + 5-Phospho-alpha-D-ribose 1-diphosphate <=> 6-Thioinosine-5'-monophosphate + Diphosphate (R08237, EC 2.4.2.8). Catalysed by hypoxanthine phosphoribosyltransferase: 128045213, HPRT1.
6-Thioinosine-5'-monophosphate => 6-Methylthiopurine 5'-monophosphate ribonucleotide. 6-Thioinosine-5'-monophosphate + S-Adenosyl-L-methionine <=> 6-Methylthiopurine 5'-monophosphate ribonucleotide + S-Adenosyl-L-homocysteine (R08239, EC 2.1.1.67). Catalysed by thiopurine S-methyltransferase: TPMT.
6-Thioinosine-5'-monophosphate => 6-Thioxanthine 5'-monophosphate. 6-Thioinosine-5'-monophosphate + NAD+ + H2O <=> 6-Thioxanthine 5'-monophosphate + NADH + H+ (R08240, EC 1.1.1.205). Catalysed by IMP dehydrogenase: IMPDH1 (128046612), 128052148, IMPDH2 (128056047).
6-Thioxanthine 5'-monophosphate => 6-Thioguanosine monophosphate. 6-Thioxanthine 5'-monophosphate + ATP + L-Glutamine + H2O <=> 6-Thioguanosine monophosphate + AMP + Diphosphate + L-Glutamate (R08244, EC 6.3.5.2). Catalysed by GMP synthase (glutamine-hydrolysing): GMPS (128044159).
6-Thioguanosine monophosphate => 6-Methylthioguanosine monophosphate. 6-Thioguanosine monophosphate + S-Adenosyl-L-methionine <=> 6-Methylthioguanosine monophosphate + S-Adenosyl-L-homocysteine (R08246, EC 2.1.1.67). Catalysed by thiopurine S-methyltransferase: TPMT.
6-Mercaptopurine ribonucleoside triphosphate => 6-Thioinosine-5'-monophosphate. 6-Mercaptopurine ribonucleoside triphosphate + H2O <=> 6-Thioinosine-5'-monophosphate + Diphosphate (R08243, EC 3.6.1.66). Catalysed by XTP/dITP diphosphohydrolase: ITPA (128058416).
Tioguanine (INN) => 6-Thioguanosine monophosphate. Thioguanine + 5-Phospho-alpha-D-ribose 1-diphosphate <=> 6-Thioguanosine monophosphate + Diphosphate (R08245, EC 2.4.2.8). Catalysed by hypoxanthine phosphoribosyltransferase: 128045213, HPRT1.
Isoniazid (JP19/USP/INN) => N-Acetylisoniazid. Acetyl-CoA + Isoniazid <=> CoA + N-Acetylisoniazid (R08248, EC 2.3.1.5). Catalysed by arylamine N-acetyltransferase: 128068387.
N-Acetylisoniazid => Isonicotinic acid + Acetylhydrazine. N-Acetylisoniazid + H2O <=> Acetylhydrazine + Isonicotinic acid (R08249, EC 3.1.1.1). Catalysed by carboxylesterase 1: 128063463, 128064172.
Acetylhydrazine => N,N'-Diacetylhydrazine. Acetyl-CoA + Acetylhydrazine <=> CoA + N,N'-Diacetylhydrazine (R08250, EC 2.3.1.5). Catalysed by arylamine N-acetyltransferase: 128068387.
Hydrazine => Acetylhydrazine. Acetyl-CoA + Hydrazine <=> CoA + Acetylhydrazine (R11902, EC 2.3.1.5). Catalysed by arylamine N-acetyltransferase: 128068387.
Acetylhydrazine => Hepatotoxins. Acetylhydrazine + NADPH + H+ + Oxygen <=> Hepatotoxins + NADP+ + H2O (R11904, EC 1.14.14.-). Catalysed by cytochrome P450 family 2 subfamily E1: 128067945.
Hepatotoxins => R-S-Glutathione. Hepatotoxins + Glutathione <=> R-S-Glutathione (R11905, EC 2.5.1.18). Catalysed by glutathione S-transferase: GSTM3 (128044340), 128044341, 128044343, 128044344, 128044345, MGST3 (128045034), MGST1 (128048004), 128054517, 128055399, 128055400, 128056191, 128056367, 128056368, 128062145, MGST2 (128062277), 128062350, 128062367, 128062415, 128067834, 128067836, GSTO2 (128067880); glutathione S-transferase P: 128068782, GSTP1 (128068894).
Isoniazid (JP19/USP/INN) => Hydrazine + Isonicotinic acid. Isoniazid + H2O <=> Isonicotinic acid + Hydrazine (R08251, EC 3.1.1.1). Catalysed by carboxylesterase 1: 128063463, 128064172.
Irinotecan (INN) => SN-38. Irinotecan + H2O <=> SN-38 + 1,4'-Bipiperidine-1'-carboxylic acid (R08255, EC 3.1.1.1). Catalysed by carboxylesterase 1: 128063463, 128064172; carboxylesterase 2: CES2.
SN-38 => SN38 glucuronide. SN-38 + UDP-glucuronate <=> SN38 glucuronide + UDP (R08259, EC 2.4.1.17). Catalysed by glucuronosyltransferase: 128045030, 128045629, 128045630, 128045641, 128045642, 128049381, 128049407, 128049411, 128049412, 128049413, 128049450, 128049646, 128049668, 128049669, 128049673, 128049693, 128049844, 128049854.
SN38 glucuronide => SN-38. SN38 glucuronide + H2O <=> SN-38 + D-Glucuronate (R08260, EC 3.2.1.31). Catalysed by beta-glucuronidase: 128043814, 128067249.
NPC => SN-38. NPC + H2O <=> SN-38 + 4-Amino-1-piperidinecarboxylic acid (R08258, EC 3.1.1.1). Catalysed by carboxylesterase 1: 128063463, 128064172; carboxylesterase 2: CES2.
Isoniazid (JP19/USP/INN) => Isonicotinoyl radical. Isoniazid + Hydrogen peroxide <=> Isonicotinoyl radical + Diimine + 2 H2O (R11906, EC 1.11.2.2). Catalysed by myeloperoxidase: MPO (128065174).

The pathway described above: Drug metabolism - other enzymes - Budorcas taxicolor (takin)
KEGG pathway btax00983
Class: Metabolism > Xenobiotics biodegradation and metabolism
